Biotin biosynthesis in Selaginella moellendorffii

Class: Cofactor biosynthesis. Proteins placed by automatic annotation (unreviewed entries).

Other members. Genes: SELMODRAFT_165887 (D8QXQ4), SELMODRAFT_416628 (D8RZX0), SELMODRAFT_114715 (D8SDT9)
